Protein biosynthesis > ribosome biogenesis > small ribosomal subunit (SSU) > SSU proteome > component eS6
Spirodela polyrhiza, MapMan bin assignment (MapMan store resource 545)

Identifier: 17.1.3.1.7
Parent bin: Protein biosynthesis > ribosome biogenesis > small ribosomal subunit (SSU) > SSU proteome

Genes assigned to this bin (2):
- spipo11g0010300
- spipo2g0045500
